Organism: Hydra vulgaris. Proteins placed by automatic annotation (unreviewed entries).

Sub-pathway: alpha-D-mannose 1-phosphate from D-fructose 6-phosphate
Step 1 of 2: mannose-6-phosphate isomerase (EC 5.3.1.8). Genes: MPI (T2MG52)
  D-mannose 6-phosphate = D-fructose 6-phosphate [RHEA:12356]
Step 2 of 2: phosphomannomutase (EC 5.4.2.8). Genes: PMM1 (T2M866)
  alpha-D-mannose 1-phosphate = D-mannose 6-phosphate [RHEA:11140]

Not placed at a step:
Other members. Genes: GMPPB (T2M2L6)

Pathway: GDP-alpha-D-mannose biosynthesis (nucleotide-sugar biosynthesis) in Hydra vulgaris.
